A KEGG organism pathway
Organism: Nostoc edaphicum (Prokaryotes > Bacteria > Cyanobacteriota > Nostoc)
The steps and any description are KEGG's general ones. This genome's genes are matched to them by orthology.

[Reaction sequence 1 (genes listed for only part of it)]
Step 1: Sulfur-carrier protein => Adenylyl-[sulfur-carrier protein]. Reaction R07459. No gene is listed for this step.
Step 2: Adenylyl-[sulfur-carrier protein] => Thiocarboxy-[sulfur-carrier protein]. Reaction R07461. No gene is listed for this step.
Step 3: New starting compound: L-Tyrosine => Iminoglycine. Reaction R10246. No gene is listed for this step.
Step 4: 1-Deoxy-D-xylulose 5-phosphate + Iminoglycine + Thiocarboxy-[sulfur-carrier protein] => 2-[(2R,5Z)-2-Carboxy-4-methylthiazol-5(2H)-ylidene]ethyl phosphate. 1-Deoxy-D-xylulose 5-phosphate + Iminoglycine + Thiocarboxy-[sulfur-carrier protein] <=> 2-[(2R,5Z)-2-Carboxy-4-methylthiazol-5(2H)-ylidene]ethyl phosphate + Sulfur-carrier protein + 2 H2O (R10247, EC 2.8.1.10). Catalysed by thiazole synthase: thiO (HUN01_13420).
Step 5: 2-[(2R,5Z)-2-Carboxy-4-methylthiazol-5(2H)-ylidene]ethyl phosphate => 2-(2-Carboxy-4-methylthiazol-5-yl)ethyl phosphate. Reaction R09977. No gene is listed for this step.
Step 6: New starting compound: Aminoimidazole ribotide => 4-Amino-2-methyl-5-(phosphooxymethyl)pyrimidine. Aminoimidazole ribotide + S-Adenosyl-L-methionine <=> 4-Amino-2-methyl-5-(phosphooxymethyl)pyrimidine + 5'-Deoxyadenosine + L-Methionine + Formate + CO (R03472, EC 4.1.99.17). Catalysed by phosphomethylpyrimidine synthase: thiC (HUN01_29165).
Step 7: 4-Amino-2-methyl-5-(phosphooxymethyl)pyrimidine => 4-Amino-5-hydroxymethyl-2-methylpyrimidine diphosphate. ATP + 4-Amino-2-methyl-5-(phosphooxymethyl)pyrimidine <=> ADP + 4-Amino-5-hydroxymethyl-2-methylpyrimidine diphosphate (R04509, EC 2.7.4.7). Catalysed by hydroxymethylpyrimidine/phosphomethylpyrimidine kinase: thiD (HUN01_25370).
Step 8: 4-Amino-5-hydroxymethyl-2-methylpyrimidine diphosphate + 2-(2-Carboxy-4-methylthiazol-5-yl)ethyl phosphate => Thiamin monophosphate. 4-Amino-5-hydroxymethyl-2-methylpyrimidine diphosphate + 2-(2-Carboxy-4-methylthiazol-5-yl)ethyl phosphate <=> Thiamin monophosphate + Diphosphate + CO2 (R10712, EC 2.5.1.3). Catalysed by thiamine-phosphate pyrophosphorylase: HUN01_29275.
Step 9: Thiamin monophosphate => Thiamin diphosphate. ATP + Thiamin monophosphate <=> ADP + Thiamin diphosphate (R00617, EC 2.7.4.16). Catalysed by thiamine-monophosphate kinase: HUN01_22665.

[Reaction sequence 2 (genes listed for only part of it)]
Step 1: 5-(2-Hydroxyethyl)-4-methylthiazole => 4-Methyl-5-(2-phosphooxyethyl)thiazole. Reaction R04448. No gene is listed for this step.
Step 2: New starting compound: 4-Amino-5-hydroxymethyl-2-methylpyrimidine => 4-Amino-2-methyl-5-(phosphooxymethyl)pyrimidine. ATP + 4-Amino-5-hydroxymethyl-2-methylpyrimidine <=> ADP + 4-Amino-2-methyl-5-(phosphooxymethyl)pyrimidine (R03471, EC 2.7.1.49). Catalysed by hydroxymethylpyrimidine/phosphomethylpyrimidine kinase: thiD.
Step 3: 4-Amino-2-methyl-5-(phosphooxymethyl)pyrimidine => 4-Amino-5-hydroxymethyl-2-methylpyrimidine diphosphate. Reaction R04509 (thiD), as in step 7 of reaction sequence 1.
Step 4: 4-Amino-5-hydroxymethyl-2-methylpyrimidine diphosphate + 4-Methyl-5-(2-phosphooxyethyl)thiazole => Thiamin monophosphate. 4-Amino-5-hydroxymethyl-2-methylpyrimidine diphosphate + 4-Methyl-5-(2-phosphooxyethyl)thiazole <=> Diphosphate + Thiamin monophosphate (R03223, EC 2.5.1.3). Catalysed by thiamine-phosphate pyrophosphorylase: HUN01_29275.

[Further reactions]
* Thiamin monophosphate => Thiamine. Thiamin monophosphate + H2O <=> Thiamine + Orthophosphate (R02135, EC 3.1.3.100). Catalysed by ribosome biogenesis GTPase / thiamine phosphate phosphatase: rsgA (HUN01_33530).
* Thiamin diphosphate => Thiamin monophosphate. Thiamin diphosphate + H2O <=> Thiamin monophosphate + Orthophosphate (R00615, EC 3.6.1.-). Catalysed by ribosome biogenesis GTPase / thiamine phosphate phosphatase: rsgA.
* Thiamin diphosphate => Thiamin triphosphate. Thiamin diphosphate + ADP <=> Thiamin triphosphate + AMP (R11319, EC 2.7.4.3). Catalysed by adenylate kinase: HUN01_03640, HUN01_11105, HUN01_26485.
* Thiamine => 4-Amino-5-hydroxymethyl-2-methylpyrimidine + 5-(2-Hydroxyethyl)-4-methylthiazole. Thiamine + H2O <=> 4-Amino-5-hydroxymethyl-2-methylpyrimidine + 5-(2-Hydroxyethyl)-4-methylthiazole + H+ (R02133, EC 3.5.99.2). Catalysed by thiaminase (transcriptional activator TenA): HUN01_30580.
* 4-Amino-5-aminomethyl-2-methylpyrimidine => 4-Amino-5-hydroxymethyl-2-methylpyrimidine. 4-Amino-5-aminomethyl-2-methylpyrimidine + H2O <=> 4-Amino-5-hydroxymethyl-2-methylpyrimidine + Ammonia (R09993, EC 3.5.99.2). Catalysed by thiaminase (transcriptional activator TenA): HUN01_30580.
* D-Glyceraldehyde 3-phosphate + Pyruvate => 1-Deoxy-D-xylulose 5-phosphate. Pyruvate + D-Glyceraldehyde 3-phosphate <=> 1-Deoxy-D-xylulose 5-phosphate + CO2 (R05636, EC 2.2.1.7). Catalysed by 1-deoxy-D-xylulose-5-phosphate synthase: HUN01_23890.
* [Enzyme]-cysteine + L-Cysteine => [Enzyme]-S-sulfanylcysteine. [Enzyme]-cysteine + L-Cysteine <=> [Enzyme]-S-sulfanylcysteine + L-Alanine (R07460, EC 2.8.1.7). Catalysed by cysteine desulfurase: HUN01_06680, nifS (HUN01_22915), HUN01_25285, HUN01_30240.

Name of this pathway: Thiamine metabolism - Nostoc edaphicum
KEGG pathway ned00730
Class: Metabolism > Metabolism of cofactors and vitamins
